Ighmbp2
Organism: Mus musculus (translated from human by orthology)
Identifier: A0A0B4J1E3

Regulation collected from pathway and interaction resources:
Atm (Serine-protein kinase ATM) acts on Ighmbp2 [SPIKE; PMID 17525332]